Urea degradation in Limimaricola cinnabarinus LL-001

Class: Nitrogen metabolism. Proteins placed by automatic annotation (unreviewed entries).

Sub-pathway: CO(2) and NH(3) from urea (urease route)
Step 1 of 1: urease (EC 3.5.1.5). Genes: ureA (MBELCI_1243, U2YJW1), ureC (MBELCI_1246, U3ABZ3), ureB (MBELCI_1245, U3AK93)
  urea + 2 H2O + H(+) = hydrogencarbonate + 2 NH4(+) [RHEA:20557]
